# Protein modification > phosphorylation > TKL protein kinase superfamily > LRR-VI protein kinase families > protein kinase (LRR-VI-1)

Organism: Petunia axillaris
Source: MapMan bin assignment (PLAZA 5.0)

Genes assigned to this bin (6):
Peaxi162Scf00045g00143, Peaxi162Scf00209g00220, Peaxi162Scf00420g00447, Peaxi162Scf00575g00047, Peaxi162Scf00647g00318, Peaxi162Scf00881g00225

Identifier: 18.4.1.6.1
Parent bin: Protein modification > phosphorylation > TKL protein kinase superfamily > LRR-VI protein kinase families
